EMBL GEMs Helicobacter saguini MIT 97 6194: Glycolysis / Gluconeogenesis
Organism: Helicobacter saguini MIT 97 6194
11 reactions and 11 genes.
The model file names no subsystems; reactions are grouped by the subsystem or pathway that their identifiers have in BiGG, VMH, KEGG or MetaCyc, so a group may be only a fragment of its pathway.

- Ethanol + NADP+ ⇌ Acetaldehyde + H+ + NADPH in the cytosol. Alcohol dehydrogenase (ethanol, NADP) (EC 1.1.1.1, 1.1.1.184, 1.1.1.2), encoded by WP_034570821.1.
- D-Glycerate 2-phosphate ⇌ H2O + Phosphoenolpyruvate in the cytosol. Enolase (EC 4.2.1.11), encoded by WP_034570979.1.
- D-Fructose 1,6-bisphosphate ⇌ Dihydroxyacetone phosphate + Glyceraldehyde 3-phosphate in the cytosol. Fructose-bisphosphate aldolase (EC 4.1.2.13), encoded by WP_034571818.1.
- Dihydroxyacetone phosphate ⇌ Glyceraldehyde 3-phosphate in the cytosol. Triose-phosphate isomerase (EC 5.3.1.1), encoded by WP_034572239.1.
- D-Fructose 6-phosphate ⇌ Dihydroxyacetone + Glyceraldehyde 3-phosphate in the cytosol. Fructose 6-phosphate aldolase (EC 4.1.2), no gene assigned.
- Glyceraldehyde 3-phosphate + NAD+ + Phosphate ⇌ 3-Phospho-D-glyceroyl phosphate + H+ + NADH in the cytosol. Glyceraldehyde-3-phosphate dehydrogenase (EC 1.2.1.59), encoded by WP_081948291.1 or WP_081948364.1.
- 3-Phospho-D-glycerate + ATP ⇌ 3-Phospho-D-glyceroyl phosphate + ADP in the cytosol. Phosphoglycerate kinase (EC 2.7.2.3), encoded by WP_034571149.1.
- D-Fructose 1,6-bisphosphate + H2O → D-Fructose 6-phosphate + Phosphate in the cytosol. Fructose-bisphosphatase (EC 3.1.3.11), encoded by WP_034572247.1.
- D-Glucose 6-phosphate ⇌ D-Fructose 6-phosphate in the cytosol. Glucose-6-phosphate isomerase (EC 5.3.1.9), encoded by WP_081948397.1.
- D-Glycerate 2-phosphate ⇌ 3-Phospho-D-glycerate in the cytosol. Phosphoglycerate mutase (EC 5.4.2.12), encoded by WP_034571495.1.
- ATP + H2O + Pyruvate → AMP + 2 H+ + Phosphoenolpyruvate + Phosphate in the cytosol. Phosphoenolpyruvate synthase (EC 2.7.9.2), encoded by WP_034573329.1.

Genes: WP_034570821.1, WP_034570979.1, WP_034571818.1, WP_034572247.1, WP_081948291.1, WP_081948364.1, WP_081948397.1, WP_034571149.1, WP_034571495.1, WP_034573329.1, WP_034572239.1